One subsystem of EMBL GEMs Nafulsella turpanensis ZLM 10, a genome-scale metabolic model of Nafulsella turpanensis ZLM 10: 5 reactions and 2 genes.
The model file names no subsystems; reactions are grouped by the subsystem or pathway that their identifiers have in BiGG, VMH, KEGG or MetaCyc, so a group may be only a fragment of its pathway.

1. 3-hydroxyacyl-CoA dehydratase (3-hydroxyisobutyryl-CoA) (mitochondria), EC 4.2.1.17
   H2O + 2-Methylprop-2-enoyl-CoA => (S)-3-Hydroxyisobutyryl-CoA  (cytosol)

2. 2 Methylprop 2 enoyl CoA  2 Methylbut 2 enoyl CoA, EC 4.2.1.17
   H2O + Trans-2-Methylbut-2-enoyl-CoA <=> (S)-3-Hydroxy-2-methylbutyryl-CoA  (cytosol)

3. 3 hydroxyacyl CoA dehydrogenase  2 Methylacetoacetyl CoA, EC 1.1.1.35
   NAD+ + (S)-3-Hydroxy-2-methylbutyryl-CoA <=> H+ + NADH + 2-Methyl-3-acetoacetyl-CoA  (cytosol)
   Genes: WP_017731031.1

4. 2-Methylacetyl-CoA thiolase, EC 2.3.1.9
   CoA + 2-Methyl-3-acetoacetyl-CoA => Acetyl-CoA + Propanoyl-CoA  (cytosol)
   Genes: WP_017731033.1

5. 2-oxoisovalerate dehydrogenase (acylating; 3-methyl-2-oxopentanoate), EC 1.2.1.25
   (S)-3-Methyl-2-oxopentanoate + CoA + NAD+ => CO2 + NADH + 2-Methylbutanoyl-CoA  (cytosol)

Subsystem: Valine, leucine and isoleucine degradation